Organism: Pedococcus cremeus. Proteins placed by automatic annotation (unreviewed entries).

Member: pyridoxal 5'-phosphate synthase (glutamine hydrolyzing) (EC 4.3.3.6). Genes: pdxS (SAMN05216199_1754, A0A1H9TU65)
  aldehydo-D-ribose 5-phosphate + D-glyceraldehyde 3-phosphate + L-glutamine = pyridoxal 5'-phosphate + L-glutamate + phosphate + 3 H2O + H(+) [RHEA:31507]
Member: pyridoxal 5'-phosphate synthase (glutamine hydrolyzing) (EC 4.3.3.6); glutaminase (EC 3.5.1.2). Genes: pdxT (SAMN05216199_1757, A0A1H9TU04)
  aldehydo-D-ribose 5-phosphate + D-glyceraldehyde 3-phosphate + L-glutamine = pyridoxal 5'-phosphate + L-glutamate + phosphate + 3 H2O + H(+) [RHEA:31507]
  L-glutamine + H2O = L-glutamate + NH4(+) [RHEA:15889]

Pathway: pyridoxal 5'-phosphate biosynthesis (cofactor biosynthesis) in Pedococcus cremeus.
